A KEGG organism pathway
Organism: Vreelandella titanicae (Prokaryotes > Bacteria > other Gammaproteobacteria > Vreelandella)
Projected from a reference pathway through KEGG orthologs, so not all of it need apply to this organism.
Only part of this genome's gene assignments is listed here.

## Reactions
* D-Glucose 1-phosphate => UDP-glucose. UTP + D-Glucose 1-phosphate <=> Diphosphate + UDP-glucose (R00289, EC 2.7.7.9). Catalysed by UTP--glucose-1-phosphate uridylyltransferase: galU (HZS52_16935).
* D-Glucose 1-phosphate <=> D-Glucose 6-phosphate (R08639, EC 5.4.2.2). Catalysed by phosphoglucomutase: HZS52_20400; phosphomannomutase / phosphoglucomutase: HZS52_01540.
* D-Glucose 1-phosphate => CDP-glucose. CTP + D-Glucose 1-phosphate <=> Diphosphate + CDP-glucose (R00956, EC 2.7.7.33). Catalysed by glucose-1-phosphate cytidylyltransferase: rfbF (HZS52_21920).
* D-Glucose => D-Glucose 6-phosphate. ATP + D-Glucose <=> ADP + D-Glucose 6-phosphate (R00299, EC 2.7.1.2). Catalysed by glucokinase: glk (HZS52_14670).
* D-Glucose 6-phosphate <=> D-Fructose 6-phosphate (R00771, EC 5.3.1.9). Catalysed by glucose-6-phosphate isomerase: pgi (HZS52_14470), pgi (HZS52_19725).
* Maltose => D-Glucose. Maltose + H2O <=> 2 D-Glucose (R00028, EC 3.2.1.20). Catalysed by alpha-glucosidase: HZS52_14520, HZS52_14550.
* Sucrose => D-Glucose + D-Fructose. Sucrose + H2O <=> D-Fructose + D-Glucose (R00801, EC 3.2.1.20). Catalysed by alpha-glucosidase: HZS52_14520, HZS52_14550.
* D-Fructose => D-Fructose 6-phosphate. ATP + D-Fructose <=> ADP + D-Fructose 6-phosphate (R00760, EC 2.7.1.4). Catalysed by fructokinase: HZS52_14660.

This pathway is Starch and sucrose metabolism - Vreelandella titanicae.
KEGG pathway htt00500
Class: Metabolism > Carbohydrate metabolism
